One subsystem of EMBL GEMs Dysgonomonas gadei ATCC BAA 286, a genome-scale metabolic model of Dysgonomonas gadei ATCC BAA 286: 3 reactions and 3 genes.
The model file names no subsystems; reactions are grouped by the subsystem or pathway that their identifiers have in BiGG, VMH, KEGG or MetaCyc, so a group may be only a fragment of its pathway.

1. Adenylate kinase (Inorganic triphosphate), EC 2.7.4.3
   AMP + Inorganic triphosphate ⇌ ADP + Diphosphate  (cytosol)
   Genes: WP_006800095.1

2. CMP deaminase, EC 3.5.4.12
   CMP + H+ + H2O → Ammonium + UMP  (cytosol)
   Genes: WP_006799525.1

3. CTP synthase  NH3, EC 6.3.4.2
   ATP + Ammonium + UTP → ADP + CTP + 2 H+ + Phosphate  (cytosol)
   Genes: WP_006801149.1

Subsystem: Nucleotide Metabolism